Pentose phosphate pathway in Sediminispirochaeta smaragdinae DSM 11293

Genome GCF_000143985.1 (Spirochaetota); 7 of 8 orthologous groups present.

- Zwf, Glucose-6-phosphate dehydrogenase (COG0364; EC 1.1.1.49): SPIRS_RS07200 (WP_013254017.1, 498 aa)
  D-glucose 6-phosphate + NADP(+) = 6-phospho-D-glucono-1,5-lactone + NADPH + H(+)
- Pgl, 6-phosphogluconolactonase (COG0363; EC 3.1.1.31): SPIRS_RS07205 (WP_013254018.1, 239 aa), SPIRS_RS12130 (WP_013254978.1, 244 aa)
  6-phospho-D-glucono-1,5-lactone + H2O = 6-phospho-D-gluconate + H(+)
- Gnd, 6-phosphogluconate dehydrogenase (COG0362; EC 1.1.1.44): SPIRS_RS18140 (WP_216086425.1, 488 aa)
  6-phospho-D-gluconate + NADP(+) = D-ribulose 5-phosphate + CO2 + NADPH
- Rpe, Ribulose-5-phosphate 3-epimerase (COG0036; EC 5.1.3.1): SPIRS_RS04135 (WP_013253418.1, 230 aa), SPIRS_RS10340 (WP_013254632.1, 220 aa)
  D-ribulose 5-phosphate = D-xylulose 5-phosphate
- RpiB, Ribose 5-phosphate isomerase B (COG0698; EC 5.3.1.6): SPIRS_RS13445 (WP_013255230.1, 148 aa)
  aldehydo-D-ribose 5-phosphate = D-ribulose 5-phosphate
- TktA, Transketolase (COG0021; EC 2.2.1.1): SPIRS_RS21560 (WP_013256815.1, 663 aa)
  D-sedoheptulose 7-phosphate + D-glyceraldehyde 3-phosphate = aldehydo-D-ribose 5-phosphate + D-xylulose 5-phosphate
- TalB, Transaldolase (COG0176; EC 2.2.1.2): SPIRS_RS09410 (WP_013254449.1, 215 aa), SPIRS_RS18305 (WP_013256173.1, 216 aa)
  D-sedoheptulose 7-phosphate + D-glyceraldehyde 3-phosphate = D-erythrose 4-phosphate + beta-D-fructose 6-phosphate
Not found in this genome: RpiA (COG0120)
